EMBL GEMs Corynebacterium pyruviciproducens ATCC BAA 1742: Membrane Lipid Metabolism
Organism: Corynebacterium pyruviciproducens ATCC BAA 1742
21 reactions and 4 genes.
The model file names no subsystems; reactions are grouped by the subsystem or pathway that their identifiers have in BiGG, VMH, KEGG or MetaCyc, so a group may be only a fragment of its pathway.

1. Acetyl-CoA C-acyltransferase (octanoyl-CoA) (r), EC 2.3.1.9
   Acetyl-CoA + Octanoyl-CoA (n-C8:0CoA) ⇌ 3-Oxodecanoyl-CoA + Coenzyme A  (cytosol)

2. 3-hydroxyacyl-CoA dehydrogenase (3-oxodecanoyl-CoA), EC 1.1.1.35
   3-Oxodecanoyl-CoA + H+ + Nicotinamide adenine dinucleotide - reduced ⇌ (S)-3-Hydroxydecanoyl-CoA + Nicotinamide adenine dinucleotide  (cytosol)
   Genes: WP_016458696.1

3. 3-hydroxyacyl-CoA dehydratase (3-hydroxydecanoyl-CoA), EC 4.2.1.74
   (S)-3-Hydroxydecanoyl-CoA ⇌ Trans-Dec-2-enoyl-CoA + H2O  (cytosol)
   Genes: WP_016456960.1

4. Acyl-CoA dehydrogenase (decanoyl-CoA), EC 1.3.99.3
   Decanoyl-CoA (n-C10:0CoA) + Flavin adenine dinucleotide oxidized ⇌ Trans-Dec-2-enoyl-CoA + Flavin adenine dinucleotide reduced  (cytosol)

5. Acetyl-CoA C-acyltransferase (tetradecanoyl-CoA) (r), EC 2.3.1.9
   Acetyl-CoA + Tetradecanoyl-CoA (n-C14:0CoA) ⇌ 3-Oxohexadecanoyl-CoA + Coenzyme A  (cytosol)

6. 3-hydroxyacyl-CoA dehydrogenase (3-oxohexadecanoyl-CoA), EC 1.1.1.35
   3-Oxohexadecanoyl-CoA + H+ + Nicotinamide adenine dinucleotide - reduced ⇌ (S)-3-Hydroxyhexadecanoyl-CoA + Nicotinamide adenine dinucleotide  (cytosol)
   Genes: WP_016458696.1

7. 3-hydroxyacyl-CoA dehydratase (3-hydroxyhexadecanoyl-CoA), EC 4.2.1.74
   (S)-3-Hydroxyhexadecanoyl-CoA ⇌ H2O + Trans-Hexadec-2-enoyl-CoA  (cytosol)
   Genes: WP_016456960.1

8. 3-cis-2-trans-enoyl-CoA isomerase, EC 5.3.3.8
   Hexadecenoyl-CoA (n-C16:1CoA) ⇌ Trans-Hexadec-2-enoyl-CoA  (cytosol)

9. Acetyl-CoA carboxylase, EC 6.4.1.2
   Acetyl-CoA + ATP + Bicarbonate → ADP + H+ + Malonyl-CoA + Phosphate  (cytosol)
   Genes: WP_016458839.1 and WP_040426984.1

10. Malonyl-CoA-ACP transacylase, EC 2.3.1.86
   Acyl carrier protein + Malonyl-CoA ⇌ Coenzyme A + Malonyl-[acyl-carrier protein]  (cytosol)

11. Acyl-CoA dehydrogenase (octadecanoyl-CoA)
   Flavin adenine dinucleotide oxidized + Stearoyl-CoA (n-C18:0CoA) ⇌ Flavin adenine dinucleotide reduced + Trans-Octadec-2-enoyl-CoA  (cytosol)

12. 3-cis-2-trans-enoyl-CoA isomerase, EC 5.3.3.8
   Octadecenoyl-CoA (n-C18:1CoA) ⇌ Trans-Octadec-2-enoyl-CoA  (cytosol)

13. 3-hydroxyacyl-CoA dehydrogenase (acetoacetyl-CoA), EC 1.1.1.35
   Acetoacetyl-CoA + H+ + Nicotinamide adenine dinucleotide - reduced ⇌ (S)-3-Hydroxybutanoyl-CoA + Nicotinamide adenine dinucleotide  (cytosol)
   Genes: WP_016458696.1

14. 3-hydroxyacyl-CoA dehydrogenase (3-oxohexanoyl-CoA), EC 1.1.1.35
   3-Oxohexanoyl-CoA + H+ + Nicotinamide adenine dinucleotide - reduced ⇌ (S)-3-Hydroxyhexanoyl-CoA + Nicotinamide adenine dinucleotide  (cytosol)
   Genes: WP_016458696.1

15. 3-hydroxyacyl-CoA dehydratase (3-hydroxyhexanoyl-CoA), EC 4.2.1.74
   (S)-3-Hydroxyhexanoyl-CoA ⇌ H2O + Trans-Hex-2-enoyl-CoA  (cytosol)
   Genes: WP_016456960.1

16. 3-hydroxyacyl-CoA dehydrogenase (3-oxooctanoyl-CoA), EC 1.1.1.35
   3-Oxooctanoyl-CoA + H+ + Nicotinamide adenine dinucleotide - reduced ⇌ (S)-3-Hydroxyoctanoyl-CoA + Nicotinamide adenine dinucleotide  (cytosol)
   Genes: WP_016458696.1

17. 3-hydroxyacyl-CoA dehydrogenase (3-oxododecanoyl-CoA), EC 1.1.1.35
   3-Oxododecanoyl-CoA + H+ + Nicotinamide adenine dinucleotide - reduced ⇌ (S)-3-Hydroxydodecanoyl-CoA + Nicotinamide adenine dinucleotide  (cytosol)
   Genes: WP_016458696.1

18. 3-hydroxyacyl-CoA dehydrogenase (3-oxooctadecanoyl-CoA), peroxisomal, EC 1.1.1.35
   3-Oxooctadecanoyl-CoA + H+ + Nicotinamide adenine dinucleotide - reduced ⇌ (S)-3-Hydroxyoctadecanoyl-CoA + Nicotinamide adenine dinucleotide  (cytosol)
   Genes: WP_016458696.1

19. 3-hydroxyacyl-CoA dehydratase (3-hydroxytetradecanoyl-CoA), EC 4.2.1.74
   (S)-3-Hydroxytetradecanoyl-CoA ⇌ H2O + Trans-Tetradec-2-enoyl-CoA  (cytosol)
   Genes: WP_016456960.1

20. 3-hydroxyacyl-CoA dehydrogenase (3-oxotetradecanoyl-CoA), EC 1.1.1.35
   3-Oxotetradecanoyl-CoA + H+ + Nicotinamide adenine dinucleotide - reduced ⇌ (S)-3-Hydroxytetradecanoyl-CoA + Nicotinamide adenine dinucleotide  (cytosol)
   Genes: WP_016458696.1

21. 3-hydroxyacyl-CoA dehydrogenase (3-oxotetradecanoyl-CoA), EC 1.1.1.35
   (S)-3-Hydroxytetradecanoyl-CoA + Nicotinamide adenine dinucleotide → 3-Oxotetradecanoyl-CoA + H+ + Nicotinamide adenine dinucleotide - reduced  (cytosol)